Photosynthesis > photophosphorylation > chlororespiration > NADH dehydrogenase-like (NDH) complex > subcomplex A > component NdhN
Coffea canephora, MapMan bin assignment (PLAZA 5.0)

Identifier: 1.1.8.1.2.7
Parent bin: Photosynthesis > photophosphorylation > chlororespiration > NADH dehydrogenase-like (NDH) complex > subcomplex A

Genes assigned to this bin (1):
- Cc01_g08950
